Proteasomal Pup-dependent pathway in Spongiactinospora rosea

Class: Protein degradation. Proteins placed by automatic annotation (unreviewed entries).

Other members. Genes: pafA (DP939_23005, A0A366LUY9), pafA (DP939_17200, A0A366LYR1), pup (DP939_17235, A0A366LYT9), prcA (DP939_17205, A0A366LZG5)
